# Regulation of actin cytoskeleton - Ictalurus furcatus (blue catfish)
KEGG pathway ifu04810
Organism: Ictalurus furcatus (blue catfish) (Eukaryotes > Animals > Fishes > Siluriformes)
Genes are placed on KEGG's reference pathway by orthology. The organism may not use every step.
Class: Cellular Processes > Cell motility

Interactions and regulation (reference wiring, genes placed by orthology)
* 1-Acyl-sn-glycerol 3-phosphate activates lpar1 group (lpar1, lpar2a, lpar2b, lpar4).
* lpar1 group activates gna12a/gna13a/gna13b.
* gna12a/gna13a/gna13b activates arhgef1/arhgef12a/arhgef12b.
* arhgef1/arhgef12a/arhgef12b activates rhoac group (rhoac, rhocb, rhoab, rhoca, rhoaa, 128624840 [RHOA]).
* rhoac group activates rock1/rock2a/128621366 [ROCK2] and diaph2/128617866 [DIAPH1].
* rhoac group inhibits rac1b group (rac1b, rac2, rac3a, 128617004 [RAC1]).
* rac1b group activates iqgap1/iqgap3/iqgap2, baiap2b/baiap2a/zgc:158689 and pak1 group (pak1, pak2b, pak2a, pak4, pak5, pak6b, 128612845 [PAK6]).
* rac1b group inhibits the complex of abi2a/abi2b + nckap1/nckap1l + cyfip2/cyfip1.
* pak1 group phosphorylates arhgef6/arhgef7a/arhgef7b and limk1b/limk1a/limk2.
* pak1 group inhibits mylk4a group (mylk4a, mylk2, mylka, mylkb, mylk4b, mylk3, mylk5, 128600999 [MYLK]) by phosphorylation.
* arhgef6/arhgef7a/arhgef7b activates git1 and rac1b group.
* arhgef6/arhgef7a/arhgef7b inhibits arhgef1/arhgef12a/arhgef12b.
* git1 inhibits pxnb.
* mylk4a group phosphorylates myl7 group (myl7, myl9b, myl9a, myl10, mylpfb, mylpfa, 128622759 [MYL5], 128624080 [MYL10], 128609544 [MYL12], 128609877 [MYL12]).
* limk1b/limk1a/limk2 inhibits cfl1/cfl2/cfl1l by phosphorylation.
* The complex of abi2a/abi2b + nckap1/nckap1l + cyfip2/cyfip1 inhibits the complex of wasf1 + brk1.
* The complex of wasf1 + brk1 activates actr2b group (actr2b, actr2a, actr3b, actr3, arpc1a, arpc1b, arpc2, arpc3, arpc4, arpc4l, arpc5la, arpc5b, arpc5a, zgc:101810, zgc:86896).
* baiap2b/baiap2a/zgc:158689 activates wasf2.
* wasf2 activates actr2b group.
* rock1/rock2a/128621366 [ROCK2] activates myl7 group.
* rock1/rock2a/128621366 [ROCK2] phosphorylates slc9a1b/slc9a1a, pip5k1ab group (pip5k1ab, pip5k1ca, pip5k1bb, pip5k1aa, pip5k1ba, pip5k1cb, pip4k2ca, pip4k2aa, pip4k2ab, pip4k2cb, pikfyve) and limk1b/limk1a/limk2.
* rock1/rock2a/128621366 [ROCK2] inhibits ppp1cc group (ppp1cc, ppp1cb, ppp1caa, ppp1cab, zmp:0000001167, ppp1r12a, ppp1r12c, 128604482 [PPP1C], 128619230 [PPP1R12B]) by phosphorylation.
* pip5k1ab group is linked to vcla via 1-Phosphatidyl-D-myo-inositol 4,5-bisphosphate/1-Phosphatidyl-1D-myo-inositol 3,4-bisphosphate.
* slc9a1b/slc9a1a activates ezra/128602525 [RDX].
* ppp1cc group inhibits myl7 group by dephosphorylation.
* diaph2/128617866 [DIAPH1] activates pfn1/pfn2a.
* cxcl12a/cxcl12b activates cxcr4b/cxcr4a.
* cxcr4b/cxcr4a activates gna12a/gna13a/gna13b.
* f2 activates f2r.
* f2r activates gna12a/gna13a/gna13b.
* 128603617 [INS]/128617816 [INS]/128603190 [INS] activates egfra group (egfra, fgfr2, fgfr3, fgfr4, pdgfra, pdgfrb, 128607454 [FGFR1], 128607532 [FGFR1], 128620280 [FGFR2]).
* egfra group activates sos1.
* sos1 activates hrasa group (hrasa, hrasb, kras, nras, rras2, rras, mrasa, mrasb, zgc:55558).
* hrasa group activates araf group (araf, braf, raf1a, raf1b, mos), pik3ca group (pik3ca, pik3cd, pik3cb, pik3r3b, pik3r1, zgc:158659) and arhgef6.
* araf group phosphorylates map2k1/map2k2a/map2k2b.
* map2k1/map2k2a/map2k2b phosphorylates mapk3/mapk1.
* mapk3/mapk1 inhibits rock1/rock2a/128621366 [ROCK2] by phosphorylation.
* arhgef6 activates rac1b group.
* egf group (egf, fgf1a, fgf1b, fgf2, fgf16, fgf17, fgf6a, fgf20b, fgf24, fgf10a, fgf18a, fgf22, fgf4, fgf3, fgf9, fgf20a, fgf18b, fgf8a, fgf7, fgf5, fgf8b, fgf6b, fgf19, fgf23, pdgfbb, pdgfba, pdgfc, pdgfd, 128611231 [FGF23], 128603042 [PDGFA]) activates egfra group.
* fn1a activates itga1 group (itga1, itga2b, itga3a, itga3b, itga4, itga5, itga6l, itga6a, itga6b, itga7, itga8, itga9, itga10, itga11b, itga11a, itgav, itgae.2, itgb1a, itgb2, itgb3b, itgb3a, itgb4, itgb5, itgb6, itgb7, itgb8, 128620269 [ITGA2], 128620299 [ITGA2], 128601868 [ITGAL], 128601957 [ITGAL], 128616624 [ITGAM], 128616625 [ITGAM], 128623996 [ITGB1]).
* itga1 group activates src/128625020 [SRC] and the complex of crkl/crk/128603720 [CRK] + bcar1 + ptk2ab/ptk2aa.
* src/128625020 [SRC] phosphorylates arhgap35a/arhgap35b.
* arhgap35a/arhgap35b inhibits rhoac group.
* The complex of crkl/crk/128603720 [CRK] + bcar1 + ptk2ab/ptk2aa activates dock1.
* dock1 activates rac1b group.
* Acetylcholine activates bdkrb1 group (bdkrb1, chrm1a, chrm1b, chrm2a, chrm2b, chrm3a, chrm3b, chrm4a, chrm5a, chrm5b, 128612579 [BDKRB2], 128612670 [BDKRB2], si:dkey-63b1.1).
* bdkrb1 group activates gng12b/gng12a/128599533 [GNG12].
* gng12b/gng12a/128599533 [GNG12] activates fgd1/fgd and pak1 group.
* fgd1/fgd activates cdc42l2/cdc42/128615861 [CDC42].
* cdc42l2/cdc42/128615861 [CDC42] activates pak1 group, iqgap1/iqgap3/iqgap2, diaph2/diaph3 and wasla/128623426 [WASL].
* diaph2/diaph3 activates baiap2b/baiap2a/zgc:158689.
* baiap2b/baiap2a/zgc:158689 activates enah.
* wasla/128623426 [WASL] activates actr2b group.
* kng1 activates bdkrb1 group.
* c5 group (c5, c6.2, c7b, c8a, c8b, c8g, c9) activates akt1 group (akt1, akt2, akt3a, akt3b).
* akt1 group activates rgcc/si:dkey-27i16.2 by phosphorylation.
* rgcc/si:dkey-27i16.2 activates rhoac group.
* vav2 group (vav2, vav3a, tiam1a, 128602464 [VAV]) is linked to pik3ca group via Phosphatidylinositol-3,4,5-trisphosphate.
* vav2 group activates rac1b group.
* apc2/apc activates spata13/128605606 [ARHGEF4_29]/128623925 [ARHGEF4_29].
* spata13/128605606 [ARHGEF4_29]/128623925 [ARHGEF4_29] activates rac1b group.
* actb2/actb1 binds actr2b group.
* actb2/actb1 binds cfl1/cfl2/cfl1l, pfn1/pfn2a and tmsb2 group (tmsb2, tmsb, tmsb4x, 128601886 [TMSB4]).
* ssh2b group (ssh2b, ssh2a, ssh1a, si:ch211-203d1.3) dephosphorylates cfl1/cfl2/cfl1l.
* myh11a group (myh11a, 128615471 [MYH9s], 128616067 [MYH9s], 128616350 [MYH9s]) binds actb2/actb1 and myl7 group.
* vcla is linked to pip5k1ab group via 1-Phosphatidyl-D-myo-inositol 4,5-bisphosphate/1-Phosphatidyl-1D-myo-inositol 3,4-bisphosphate.
* pip5k1ab group inhibits gsna group (gsna, scinla, scin, scinlb, 128625540 [GSN]).

Genes
* lpar1 (128620121): lysophosphatidic acid receptor 1 [K04289]
* lpar2a (128600083): lysophosphatidic acid receptor 2a [K04291]
* lpar2b (128602491): lysophosphatidic acid receptor 2b [K04291]
* lpar4 (128611721): lysophosphatidic acid receptor 4 [K04275]
* cxcl12a (128605635): chemokine (C-X-C motif) ligand 12a (stromal cell-derived factor 1) [K10031]
* cxcl12b (128603005): chemokine (C-X-C motif) ligand 12b (stromal cell-derived factor 1) [K10031]
* cxcr4b (128608439): C-X-C chemokine receptor type 4b [K04189]
* cxcr4a (128615710): C-X-C chemokine receptor type 4a [K04189]
* f2 (128602575): prothrombin [K01313; EC 3.4.21.5]
* f2r (128625434): proteinase-activated receptor 1 [K03914]
* 128603617: insulin-like [K04526]
* 128617816: insulin [K04526]
* 128603190: insulin-like [K04526]
* egf (128612081): pro-epidermal growth factor isoform X1 [K04357]
* fgf1a (128617662): putative fibroblast growth factor 1 [K18496]
* fgf1b (128622447): fibroblast growth factor 1b [K18496]
* fgf2 (128623094): fibroblast growth factor 2 isoform X1 [K18497]
* fgf16 (128611081): fibroblast growth factor 16 [K04358]
* fgf17 (128607416): fibroblast growth factor 17 [K04358]
* fgf6a (128611308): fibroblast growth factor 6a [K04358]
* fgf20b (128611318): fibroblast growth factor 20b [K04358]
* fgf24 (128611753): fibroblast growth factor 24 [K04358]
* fgf10a (128622593): fibroblast growth factor 10a [K04358]
* fgf18a (128618519): fibroblast growth factor 18a [K04358]
* fgf22 (128613931): fibroblast growth factor 22 [K04358]
* fgf4 (128614264): fibroblast growth factor 4 [K04358]
* fgf3 (128614266): fibroblast growth factor 3 [K04358]
* fgf9 (128608396): fibroblast growth factor 4A [K04358]
* fgf20a (128604087): fibroblast growth factor 20a [K04358]
* fgf18b (128620644): fibroblast growth factor 18b [K04358]
* fgf8a (128605690): fibroblast growth factor 8 [K04358]
* fgf7 (128607160): fibroblast growth factor 7 [K04358]
* fgf5 (128599255): fibroblast growth factor 5 [K04358]
* fgf8b (128602397): fibroblast growth factor 8b [K04358]
* fgf6b (128623652): fibroblast growth factor 6b [K04358]
* fgf19 (128614262): fibroblast growth factor 19 [K22603]
* fgf23 (128623516): fibroblast growth factor 23 [K22428]
* 128611231: uncharacterized protein LOC128611231 [K22428]
* pdgfbb (128600808): uncharacterized protein pdgfbb [K04359]
* 128603042: platelet-derived growth factor subunit A isoform X1 [K04359]
* pdgfba (128603038): histidine-rich glycoprotein isoform X1 [K17386]
* pdgfc (128612076): platelet-derived growth factor C [K05450]
* pdgfd (128621002): platelet-derived growth factor D isoform X1 [K05450]
* egfra (128624292): epidermal growth factor receptor [K04361; EC 2.7.10.1]
* 128607454: fibroblast growth factor receptor 1-A-like isoform X1 [K04362; EC 2.7.10.1]
* 128607532: hemicentin-2 isoform X1 [K04362; EC 2.7.10.1]
* 128620280: tyrosine kinase receptor Cad96Ca-like isoform X1 [K05093; EC 2.7.10.1]
* fgfr2 (128605307): fibroblast growth factor receptor 2 isoform X1 [K05093; EC 2.7.10.1]
* fgfr3 (128605481): fibroblast growth factor receptor 3 isoform X1 [K05094; EC 2.7.10.1]
* fgfr4 (128622315): fibroblast growth factor receptor 4 isoform X1 [K05095; EC 2.7.10.1]
* pdgfra (128601293): platelet-derived growth factor receptor alpha [K04363; EC 2.7.10.1]
* pdgfrb (128618503): platelet-derived growth factor receptor beta [K05089; EC 2.7.10.1]
* fn1a (128608981): fibronectin 1a [K05717]
* itga1 (128620896): integrin alpha-1 [K06480]
* 128620269: integrin alpha-2-like [K06481]
* 128620299: integrin alpha-2-like [K06481]
* itga2b (128601406): integrin alpha-IIb [K06476]
* itga3a (128622595): integrin alpha-3 [K06482]
* itga3b (128616543): integrin alpha-3b isoform X1 [K06482]
* itga4 (128608511): integrin alpha-4 [K06483]
* itga5 (128619381): integrin alpha-5 [K06484]
* itga6l (128611967): integrin alpha-6 [K06485]
* itga6a (128608870): integrin alpha-6 [K06485]
* itga6b (128601764): integrin alpha-6b isoform X1 [K06485]
* itga7 (128625157): integrin alpha-7 isoform X1 [K06583]
* itga8 (128599592): integrin alpha-8 [K06584]
* itga9 (128605328): integrin alpha-9 [K06585]
* itga10 (128608748): integrin alpha-10 [K06586]
* itga11b (128617960): integrin alpha-11 [K06587]
* itga11a (128602885): integrin alpha-11a isoform X1 [K06587]
* itgav (128608428): integrin alpha-V [K06487]
* 128601868: integrin alpha-M-like [K05718]
* 128601957: integrin alpha-M [K05718]
* 128616624: integrin alpha-M isoform X1 [K06461]
* 128616625: integrin alpha-M-like [K06461]
* itgae.2 (128621108): integrin alpha-E [K06524]
* itgb1a (128614535): integrin beta-1a [K05719]
* 128623996: integrin beta-1 isoform X1 [K05719]
* itgb2 (128609033): integrin beta-2 [K06464]
* itgb3b (128616898): integrin beta-3b [K06493]
* itgb3a (128601370): integrin beta-3a [K06493]
* itgb4 (128608241): integrin beta-4 isoform X1 [K06525]
* itgb5 (128608845): integrin beta-5 [K06588]
* itgb6 (128613818): integrin beta-6 isoform X1 [K06589]
* itgb7 (128614776): integrin beta-7 [K06590]
* itgb8 (128600561): integrin beta-8 isoform X1 [K06591]
* kng1 (128614160): kininogen-1 [K03898]
* 128612579: B2 bradykinin receptor-like [K03916]
* 128612670: B2 bradykinin receptor-like [K03916]
* bdkrb1 (128612888): LOW QUALITY PROTEIN: B1 bradykinin receptor [K03916]
* si:dkey-63b1.1 (128601029): B2 bradykinin receptor [K03916]
* chrm1a (128611287): muscarinic acetylcholine receptor M1 [K04129]
* chrm1b (128603215): muscarinic acetylcholine receptor M1 [K04129]
* chrm2a (128618185): muscarinic acetylcholine receptor M2a [K04130]
* chrm2b (128611844): muscarinic acetylcholine receptor M2 [K04130]
* chrm3a (128613230): muscarinic acetylcholine receptor M1 [K04131]
* chrm3b (128616782): muscarinic acetylcholine receptor M3 [K04131]
* chrm4a (128603116): muscarinic acetylcholine receptor M4 [K04132]
* chrm5a (128613208): muscarinic acetylcholine receptor M5a [K04133]
* chrm5b (128601197): muscarinic acetylcholine receptor M5b [K04133]
* c5 (128599020): complement C5 [K03994]
* c6.2 (128622731): complement component C6 [K03995]
* c7b (128622146): complement component 7b isoform X1 [K03996]
* c8a (128610472): complement component C8 alpha chain [K03997]
* c8b (128610742): complement component C8 beta chain [K03998]
* c8g (128599584): complement component C8 gamma chain [K03999]
* c9 (128603332): complement component C9 [K04000]
* gna12a (128600128): guanine nucleotide-binding protein subunit alpha-12a [K04346]
* gna13a (128617557): guanine nucleotide-binding protein subunit alpha-13a isoform X1 [K04639]
* gna13b (128622253): guanine nucleotide-binding protein subunit alpha-13b [K04639]
* gng12b (128615101): guanine nucleotide-binding protein G(I)/G(S)/G(O) subunit gamma-12 [K04347]
* 128599533: guanine nucleotide-binding protein G(I)/G(S)/G(O) subunit gamma-12-like [K04347]
* gng12a (128624076): guanine nucleotide-binding protein G(I)/G(S)/G(O) subunit gamma-12a [K04347]
* fgd1 (128608183): FYVE, RhoGEF and PH domain-containing protein 1 [K05720]
* fgd (128607619): faciogenital dysplasia [K05722]
* ptk2ab (128610049): focal adhesion kinase 1 isoform X1 [K05725; EC 2.7.10.2]
* ptk2aa (128600648): protein tyrosine kinase 2aa isoform X1 [K05725; EC 2.7.10.2]
* bcar1 (128606779): breast cancer anti-estrogen resistance protein 1 isoform X1 [K05726]
* crkl (128622105): crk-like protein [K04438]
* crk (128621277): adapter molecule crk [K04438]
* 128603720: adapter molecule crk-like [K04438]
* dock1 (128617541): dedicator of cytokinesis protein 1 isoform X1 [K13708]
* src (128619070): proto-oncogene tyrosine-protein kinase Src [K05704; EC 2.7.10.2]
* 128625020: proto-oncogene tyrosine-protein kinase Src [K05704; EC 2.7.10.2]
* sos1 (128614273): son of sevenless homolog 1 [K03099]
* hrasa (128618140): HRas proto-oncogene, GTPase a [K02833]
* hrasb (128602959): HRas proto-oncogene, GTPase b [K02833]
* kras (128618149): GTPase KRas isoform X1 [K07827]
* zgc:55558 (128601824): GTPase KRas [K07827]
* nras (128608137): GTPase NRas [K07828]
* rras2 (128613333): ras-related protein R-Ras2 [K07830]
* rras (128604320): ras-related protein R-Ras [K07830]
* mrasa (128608637): ras-related protein M-Ras [K07831]
* mrasb (128603014): ras-related protein M-Ras [K07831]
* arhgef6 (128611380): rho guanine nucleotide exchange factor 6 isoform X1 [K05729]
* pik3ca (128613582): phosphatidylinositol 4,5-bisphosphate 3-kinase catalytic subunit alpha isoform [K00922; EC 2.7.1.153]
* zgc:158659 (128619025): phosphatidylinositol 4,5-bisphosphate 3-kinase catalytic subunit alpha isoform isoform X1 [K00922; EC 2.7.1.153]
* pik3cd (128619253): phosphatidylinositol 4,5-bisphosphate 3-kinase catalytic subunit delta isoform [K00922; EC 2.7.1.153]
* pik3cb (128623950): phosphatidylinositol 4,5-bisphosphate 3-kinase catalytic subunit beta isoform [K00922; EC 2.7.1.153]
* pik3r3b (128614576): phosphoinositide-3-kinase, regulatory subunit 3b (gamma) isoform X1 [K02649]
* pik3r1 (128603480): phosphatidylinositol 3-kinase regulatory subunit alpha isoform X1 [K02649]
* vav2 (128622303): guanine nucleotide exchange factor VAV2 isoform X1 [K05730]
* vav3a (128605444): guanine nucleotide exchange factor VAV3 isoform X1 [K05730]
* 128602464: proto-oncogene vav [K05730]
* tiam1a (128620012): rho guanine nucleotide exchange factor TIAM1 isoform X1 [K05731]
* araf (128625606): serine/threonine-protein kinase A-Raf [K08845; EC 2.7.11.1]
* braf (128623239): serine/threonine-protein kinase B-raf [K04365; EC 2.7.11.1]
* raf1a (128619536): raf-1 proto-oncogene, serine/threonine kinase a isoform X1 [K04366; EC 2.7.11.1]
* raf1b (128624988): RAF proto-oncogene serine/threonine-protein kinase isoform X1 [K04366; EC 2.7.11.1]
* mos (128620994): proto-oncogene serine/threonine-protein kinase mos [K04367; EC 2.7.11.1]
* map2k1 (128606701): dual specificity mitogen-activated protein kinase kinase 1 [K04368; EC 2.7.12.2]
* map2k2a (128613746): dual specificity mitogen-activated protein kinase kinase 2a [K04369; EC 2.7.12.2]
* map2k2b (128624239): dual specificity mitogen-activated protein kinase kinase 2b [K04369; EC 2.7.12.2]
* mapk3 (128602235): mitogen-activated protein kinase 3 [K04371; EC 2.7.11.24]
* mapk1 (128625408): mitogen-activated protein kinase 1 [K04371; EC 2.7.11.24]
* akt1 (128613234): RAC-alpha serine/threonine-protein kinase [K04456; EC 2.7.11.1]
* akt2 (128606850): RAC-beta serine/threonine-protein kinase isoform X1 [K04456; EC 2.7.11.1]
* akt3a (128605437): RAC-gamma serine/threonine-protein kinase [K04456; EC 2.7.11.1]
* akt3b (128601820): RAC-gamma serine/threonine-protein kinase isoform X1 [K04456; EC 2.7.11.1]
* si:dkey-27i16.2 (128611706): regulator of cell cycle RGCC-like [K26108]
* rgcc (128608811): regulator of cell cycle RGCC [K26108]
* arhgef1 (128599997): rho guanine nucleotide exchange factor 1b isoform X1 [K12330]
* arhgef12a (128621026): rho guanine nucleotide exchange factor 12 isoform X1 [K07532]
* arhgef12b (128603341): rho guanine nucleotide exchange factor 12 isoform X1 [K07532]
* arhgap35a (128620974): rho GTPase-activating protein 35 [K05732]
* arhgap35b (128603193): rho GTPase-activating protein 35 [K05732]
* rhoac (128619107): rho-related GTP-binding protein RhoA-C [K04513]
* rhocb (128608000): rho-related GTP-binding protein RhoA-D [K04513]
* rhoab (128608047): rho-related GTP-binding protein RhoA-B [K04513]
* rhoca (128614524): ras homolog family member Ca [K04513]
* rhoaa (128608335): rho-related GTP-binding protein RhoA-A [K04513]
* 128624840: transforming protein RhoA-like [K04513]
* 128617004: ras-related C3 botulinum toxin substrate 1-like [K04392]
* rac1b (128625438): ras-related C3 botulinum toxin substrate 1b isoform X1 [K04392]
* rac2 (128624788): ras-related C3 botulinum toxin substrate 2 [K07860]
* rac3a (128602649): ras-related C3 botulinum toxin substrate 3a isoform X1 [K07861]
* cdc42l2 (128619051): cell division cycle 42 like 2 [K04393]
* 128615861: cell division control protein 42 homolog [K04393]
* cdc42 (128624979): cell division control protein 42 homolog isoform X1 [K04393]
* pak1 (128606918): serine/threonine-protein kinase PAK 1 isoform X1 [K04409; EC 2.7.11.1]
* pak2b (128613850): serine/threonine-protein kinase PAK 2b [K04410; EC 2.7.11.1]
* pak2a (128609852): serine/threonine-protein kinase PAK 2a isoform X1 [K04410; EC 2.7.11.1]
* pak4 (128620961): serine/threonine-protein kinase PAK 4 [K05734; EC 2.7.11.1]
* pak5 (128601577): serine/threonine-protein kinase PAK 5 isoform X1 [K05736; EC 2.7.11.1]
* 128612845: serine/threonine-protein kinase PAK 6 [K05735; EC 2.7.11.1]
* pak6b (128600891): serine/threonine-protein kinase PAK 6b [K05735; EC 2.7.11.1]
* arhgef7a (128609122): rho guanine nucleotide exchange factor 7a [K13710]
* arhgef7b (128601889): rho guanine nucleotide exchange factor 7b isoform X1 [K13710]
* git1 (128621138): ARF GTPase-activating protein GIT1 isoform X1 [K05737]
* rock1 (128610561): rho-associated protein kinase 1 isoform X1 [K04514; EC 2.7.11.39]
* rock2a (128605104): rho-associated protein kinase 2 isoform X1 [K17388; EC 2.7.11.39]
* 128621366: rho-associated protein kinase 2 isoform X1 [K17388; EC 2.7.11.39]
* mylk4a (128610423): myosin light chain kinase 2, skeletal/cardiac muscle isoform X1 [K00907; EC 2.7.11.18]
* mylk2 (128619486): myosin light chain kinase 2, skeletal/cardiac muscle [K00907; EC 2.7.11.18]
* mylka (128608861): myosin light chain kinase, smooth muscle isoform X1 [K00907; EC 2.7.11.18]
* mylkb (128615955): myosin light chain kinase, smooth muscle [K00907; EC 2.7.11.18]
* mylk4b (128601321): myosin light chain kinase 2, skeletal/cardiac muscle isoform X1 [K00907; EC 2.7.11.18]
* mylk3 (128602866): myosin light chain kinase 3 isoform X1 [K00907; EC 2.7.11.18]
* mylk5 (128602947): myosin light chain kinase, smooth muscle [K00907; EC 2.7.11.18]
* 128600999: myosin light chain kinase, smooth muscle-like isoform X1 [K00907; EC 2.7.11.18]
* ppp1cc (128603535): serine/threonine-protein phosphatase PP1-gamma catalytic subunit A [K06269; EC 3.1.3.16]
* ppp1cb (128612758): serine/threonine-protein phosphatase PP1-beta catalytic subunit [K06269; EC 3.1.3.16]
* ppp1caa (128604082): protein phosphatase 1, catalytic subunit, alpha isozyme a [K06269; EC 3.1.3.16]
* 128604482: serine/threonine-protein phosphatase PP1-beta catalytic subunit [K06269; EC 3.1.3.16]
* ppp1cab (128617090): protein phosphatase 1, catalytic subunit, alpha isozyme b [K06269; EC 3.1.3.16]
* zmp:0000001167 (128618037): protein phosphatase 1 regulatory subunit 12A isoform X1 [K06270]
* ppp1r12a (128622997): protein phosphatase 1 regulatory subunit 12A isoform X1 [K06270]
* 128619230: protein phosphatase 1 regulatory subunit 12B isoform X1 [K12329]
* ppp1r12c (128615373): protein phosphatase 1 regulatory subunit 12C isoform X1 [K17457]
* 128622759: myosin light chain 5 [K12753]
* myl7 (128607369): myosin regulatory light chain 2, atrial isoform isoform X1 [K12754]
* myl9b (128614731): myosin regulatory light polypeptide 9b [K12755]
* myl9a (128619888): myosin regulatory light polypeptide 9 [K12755]
* myl10 (128620045): myosin regulatory light chain 10 [K12756]
* 128624080: myosin regulatory light chain 2B, cardiac muscle isoform [K12756]
* 128609544: myosin regulatory light polypeptide 9 [K12757]
* 128609877: myosin regulatory light chain 12B [K12757]
* mylpfb (128617245): myosin regulatory light chain 2, skeletal muscle isoform X1 [K12758]
* mylpfa (128603344): myosin regulatory light chain 11 [K12758]
* 128615471: myosin-9 [K10352]
* 128616067: myosin-10 isoform X1 [K10352]
* myh11a (128616106): myosin-11a isoform X1 [K10352]
* 128616350: myosin-9-like isoform X1 [K10352]
* 128617866: protein diaphanous homolog 1 isoform X1 [K05740]
* slc9a1b (128618310): sodium/hydrogen exchanger 1b isoform X1 [K05742]
* slc9a1a (128599586): sodium/hydrogen exchanger 1 [K05742]
* pip5k1ab (128611023): phosphatidylinositol 4-phosphate 5-kinase type-1 alpha isoform X1 [K00889; EC 2.7.1.68]
* pip5k1ca (128613588): phosphatidylinositol 4-phosphate 5-kinase type-1 gamma isoform X1 [K00889; EC 2.7.1.68]
* pip5k1bb (128608103): phosphatidylinositol 4-phosphate 5-kinase type-1 beta isoform X1 [K00889; EC 2.7.1.68]
* pip5k1aa (128615341): phosphatidylinositol-4-phosphate 5-kinase, type I, alpha, a [K00889; EC 2.7.1.68]
* pip5k1ba (128620578): phosphatidylinositol-4-phosphate 5-kinase, type I, beta a isoform X1 [K00889; EC 2.7.1.68]
* pip5k1cb (128624277): phosphatidylinositol-4-phosphate 5-kinase, type I, gamma b isoform X1 [K00889; EC 2.7.1.68]
* pip4k2ca (128619529): phosphatidylinositol 5-phosphate 4-kinase type-2 gamma [K00920; EC 2.7.1.149]
* pip4k2aa (128599663): phosphatidylinositol 5-phosphate 4-kinase type-2 alpha [K00920; EC 2.7.1.149]
* pip4k2ab (128623934): phosphatidylinositol 5-phosphate 4-kinase type-2 alpha isoform X1 [K00920; EC 2.7.1.149]
* pip4k2cb (128624874): phosphatidylinositol 5-phosphate 4-kinase type-2 gamma [K00920; EC 2.7.1.149]
* pikfyve (128609221): 1-phosphatidylinositol 3-phosphate 5-kinase isoform X1 [K00921; EC 2.7.1.150]
* limk1b (128621921): LIM domain kinase 1 [K05743; EC 2.7.11.1]
* limk1a (128623992): LIM domain kinase 1a isoform X1 [K05743; EC 2.7.11.1]
* limk2 (128625421): LIM domain kinase 2 isoform X1 [K05744; EC 2.7.11.1]
* diaph2 (128611107): protein diaphanous homolog 2 isoform X1 [K05741, K05745]
* diaph3 (128613424): protein diaphanous homolog 3 [K05745]
* baiap2b (128616636): brain-specific angiogenesis inhibitor 1-associated protein 2 isoform X1 [K05627]
* baiap2a (128600176): brain-specific angiogenesis inhibitor 1-associated protein 2a isoform X1 [K05627]
* zgc:158689 (128601335): brain-specific angiogenesis inhibitor 1-associated protein 2 [K05627]
* enah (128600907): protein enabled homolog isoform X1 [K05746]
* 128623426: actin nucleation-promoting factor WASL [K23612]
* wasla (128618089): WASP like actin nucleation promoting factor a [K23612]
* wasf2 (128600567): wiskott-Aldrich syndrome protein family member 2 [K05748]
* cyfip2 (128611163): cytoplasmic FMR1-interacting protein 2 [K05749]
* cyfip1 (128614628): cytoplasmic FMR1-interacting protein 1 homolog [K05749]
* nckap1 (128608520): nck-associated protein 1 isoform X1 [K05750]
* nckap1l (128625125): nck-associated protein 1-like [K05750]
* abi2a (128608970): abl interactor 2a isoform X1 [K05751]
* abi2b (128615435): abl interactor 2b isoform X1 [K05751]
* brk1 (128624763): probable protein BRICK1 [K05752]
* wasf1 (128620863): actin-binding protein WASF1 isoform X1 [K05753]
* actr2b (128605367): actin-related protein 2-B [K17260]
* zgc:101810 (128610327): actin-related protein 2-A [K17260]
* actr2a (128602077): actin-related protein 2-A [K17260]
* actr3b (128606543): actin-related protein 3B isoform X1 [K18584]
* actr3 (128608959): actin-related protein 3 [K18584]
* arpc1a (128600274): actin-related protein 2/3 complex subunit 1A [K05757]
* arpc1b (128600275): actin-related protein 2/3 complex subunit 1B [K05757]
* zgc:86896 (128602692): actin-related protein 2/3 complex subunit 1A-A [K05757]
* arpc2 (128609162): actin-related protein 2/3 complex subunit 2 [K05758]
* arpc3 (128622235): actin-related protein 2/3 complex subunit 3 [K05756]
* arpc4 (128614751): actin-related protein 2/3 complex subunit 4 [K05755]
* arpc4l (128624677): actin related protein 2/3 complex, subunit 4, like [K05755]
* arpc5la (128607342): actin related protein 2/3 complex, subunit 5-like, a [K05754]
* arpc5b (128620219): actin-related protein 2/3 complex subunit 5b [K05754]
* arpc5a (128620945): actin-related protein 2/3 complex subunit 5a [K05754]
* actb2 (128600219): actin, cytoplasmic 2 [K05692]
* actb1 (128601766): actin, cytoplasmic 1 [K05692]
* pfn1 (128619296): profilin-1 [K05759]
* pfn2a (128609774): profilin 2a isoform X1 [K05759]
* pxnb (128607729): paxillin isoform X1 [K05760]
* ezra (128613018): ezrin a [K08007]
* 128602525: radixin [K05762]
* tmsb2 (128611160): thymosin beta-11 [K05764]
* tmsb (128622406): thymosin beta [K05764]
* tmsb4x (128609283): thymosin beta-4 [K05764]
* 128601886: thymosin beta-11 [K05764]
* cfl1 (128611350): cofilin-1 [K05765]
* cfl2 (128612263): cofilin-2 [K05765]
* cfl1l (128605337): non-muscle cofilin 1-like [K05765]
* ssh2b (128622055): protein phosphatase Slingshot homolog 2b isoform X1 [K05766; EC 3.1.3.16, 3.1.3.48]
* si:ch211-203d1.3 (128612070): protein phosphatase Slingshot homolog 3 [K05766; EC 3.1.3.16, 3.1.3.48]
* ssh2a (128621130): protein phosphatase Slingshot homolog 2 isoform X1 [K05766; EC 3.1.3.16, 3.1.3.48]
* ssh1a (128599259): protein phosphatase Slingshot homolog 1 isoform X1 [K05766; EC 3.1.3.16, 3.1.3.48]
* vcla (128605798): vinculin a isoform X1 [K05700]
* iqgap1 (128602716): ras GTPase-activating-like protein IQGAP1 [K16848]
* iqgap3 (128609613): ras GTPase-activating-like protein IQGAP3 [K05767]
* iqgap2 (128625432): ras GTPase-activating-like protein IQGAP2 [K05767]
* gsna (128622135): gelsolin a [K05768]
* scinla (128614911): scinderin like a [K05768]
* scin (128600283): adseverin [K05768]
* scinlb (128624069): scinderin like b [K05768]
* 128625540: gelsolin isoform X1 [K05768]
* apc2 (128613914): adenomatous polyposis coli protein 2 [K02085]
* apc (128620284): adenomatous polyposis coli protein [K02085]
* 128605606: rho guanine nucleotide exchange factor 4-like isoform X1 [K05769]
* spata13 (128599666): spermatogenesis-associated protein 13 [K05769]
* 128623925: uncharacterized protein LOC128623925 isoform X1 [K05769]

Compounds on the reference map, across all species
1-Acyl-sn-glycerol 3-phosphate; Acetylcholine; 1-Phosphatidyl-D-myo-inositol 4,5-bisphosphate; Phosphatidylinositol-3,4,5-trisphosphate; 1-Phosphatidyl-1D-myo-inositol 3,4-bisphosphate

Related pathways
* MAPK signaling pathway; Focal adhesion; Adherens junction
